S-adenosyl-L-methionine biosynthesis in Bacteroides pyogenes

Class: Amino-acid biosynthesis. Proteins placed by automatic annotation (unreviewed entries).

Sub-pathway: S-adenosyl-L-methionine from L-methionine
Step 1 of 1: methionine adenosyltransferase (EC 2.5.1.6). Genes: metK (FNJ60_05595, A0A5D3FQ87)
  L-methionine + ATP + H2O = S-adenosyl-L-methionine + phosphate + diphosphate [RHEA:21080]
